# Protein modification > lipidation > Cys-linked S-acylation > protein S-acyltransferase

Organism: Brassica oleracea
Source: MapMan bin assignment (PLAZA 5.0)

Genes assigned to this bin (4):
- BolC2t07037H
- BolC3t13629H
- BolC9t54135H
- BolC9t58450H

Identifier: 18.3.3.1
Parent bin: Protein modification > lipidation > Cys-linked S-acylation
